L-histidine biosynthesis in Claviceps purpurea 20.1

Class: Amino-acid biosynthesis. Proteins placed by automatic annotation (unreviewed entries).

Sub-pathway: L-histidine from 5-phospho-alpha-D-ribose 1-diphosphate
Step 1 of 9: ATP phosphoribosyltransferase (EC 2.4.2.17). Genes: CPUR_01835 (M1W3A9)
  1-(5-phospho-beta-D-ribosyl)-ATP + diphosphate = 5-phospho-alpha-D-ribose 1-diphosphate + ATP [RHEA:18473]
Step 3 of 9: phosphoribosyl-AMP cyclohydrolase (EC 3.5.4.19); phosphoribosyl-ATP diphosphatase (EC 3.6.1.31); histidinol dehydrogenase (EC 1.1.1.23). Genes: CPUR_03656 (M1WE23)
  1-(5-phospho-beta-D-ribosyl)-5'-AMP + H2O = 1-(5-phospho-beta-D-ribosyl)-5-[(5-phospho-beta-D-ribosylamino)methylideneamino]imidazole-4-carboxamide [RHEA:20049]
  1-(5-phospho-beta-D-ribosyl)-ATP + H2O = 1-(5-phospho-beta-D-ribosyl)-5'-AMP + diphosphate + H(+) [RHEA:22828]
  L-histidinol + 2 NAD(+) + H2O = L-histidine + 2 NADH + 3 H(+) [RHEA:20641]
Step 4 of 9: 1-(5-phosphoribosyl)-5-[(5-phosphoribosylamino)methylideneamino]imidazole-4-carboxamide isomerase (EC 5.3.1.16). Genes: CPUR_01445 (M1VZB5)
  1-(5-phospho-beta-D-ribosyl)-5-[(5-phospho-beta-D-ribosylamino)methylideneamino]imidazole-4-carboxamide = 5-[(5-phospho-1-deoxy-D-ribulos-1-ylimino)methylamino]-1-(5-phospho-beta-D-ribosyl)imidazole-4-carboxamide [RHEA:15469]
Step 5 of 9: imidazole glycerol-phosphate synthase (EC 4.3.2.10); glutaminase (EC 3.5.1.2). Genes: CPUR_05887 (M1WGS6)
  5-[(5-phospho-1-deoxy-D-ribulos-1-ylimino)methylamino]-1-(5-phospho-beta-D-ribosyl)imidazole-4-carboxamide + L-glutamine = D-erythro-1-(imidazol-4-yl)glycerol 3-phosphate + 5-amino-1-(5-phospho-beta-D-ribosyl)imidazole-4-carboxamide + L-glutamate + H(+) [RHEA:24793]
  L-glutamine + H2O = L-glutamate + NH4(+) [RHEA:15889]
Step 6 of 9: imidazoleglycerol-phosphate dehydratase (EC 4.2.1.19). Genes: CPUR_01256 (M1VUH5)
  D-erythro-1-(imidazol-4-yl)glycerol 3-phosphate = 3-(imidazol-4-yl)-2-oxopropyl phosphate + H2O [RHEA:11040]
Step 8 of 9: histidinol-phosphatase (EC 3.1.3.15). Genes: CPUR_07516 (M1WBG2)
  L-histidinol phosphate + H2O = L-histidinol + phosphate [RHEA:14465]
